CTP biosynthesis via de novo pathway in Thermosipho africanus TCF52B

Class: Pyrimidine metabolism. Proteins placed by automatic annotation (unreviewed entries).

Sub-pathway: UDP from UMP (UMPK route)
Step 1 of 1: UMP kinase (EC 2.7.4.22). Genes: pyrH (THA_796, B7IGP4)
  UMP + ATP = UDP + ADP [RHEA:24400]
